Organism: Escherichia coli (strain SE11)
Category: Metabolite Pathway / Metabolic
Propagated by homology from SMP0290493

Description
The salAR operon in Acinetobacter sp. strain ADP1 is a sophisticated regulatory unit that plays a crucial role in the catabolism of salicylate, a compound that can originate from sources such as ethyl salicylate. When the concentration of salicylate in the environment reaches a high level, it acts as an inducer for the regulatory protein SalR. Upon its activation, SalR binds to the promoter region of the salAR operon, initiating the transcription of its genes. This process primarily enhances the expression of salA, which encodes salicylate hydroxylase. This enzyme catalyzes the conversion of salicylate into catechol, an important metabolic intermediate. Once produced, catechol is further processed by the catBCIJFD operon, which is integral to the subsequent degradation pathway. This operon facilitates the transformation of catechol into 3-Oxoadipate , which is then broken down into succinate. Succinate is a pivotal component that enters the tricarboxylic acid (TCA) cycle, thereby contributing to the organism’s energy production. Through this metabolic route, Acinetobacter sp. strain ADP1 not only efficiently utilizes salicylate and its derivatives as carbon sources but also integrates the breakdown products into its broader energy-generating pathways. This seamless transition from salicylate to catechol and subsequently to succinate underscores the intricacy and efficiency of metabolic regulation in responses to environmental cues, illustrating the organism's ability to adapt to diverse substrates and optimize its energy yield.

Proteins
RpoA

Genes in the diagram
ECSE_0077, ECSE_2558, ECSE_3737, rpoA, rpoZ, ECSE_3170

Compounds and other labels in the diagram
Catechol; NAD; NADH; Oxygen; Promoter; Salicylic acid; Water

Pathway: Catabolism of salicylate esters (SalAR Operon activation) (SMP0537730)